# Mismatch repair - Aequorivita sublithincola
KEGG pathway asl03430
Organism: Aequorivita sublithincola (Prokaryotes > Bacteria > Bacteroidota > Aequorivita)
Genes are placed on KEGG's reference pathway by orthology. The organism may not use every step.
Class: Genetic Information Processing > Replication and repair

DNA mismatch repair (MMR) is a highly conserved biological pathway that plays a key role in maintaining genomic stability. MMR corrects DNA mismatches generated during DNA replication, thereby preventing mutations from becoming permanent in dividing cells. MMR also suppresses homologous recombination and was recently shown to play a role in DNA damage signaling. Defects in MMR are associated with genome-wide instability, predisposition to certain types of cancer including HNPCC, resistance to certain chemotherapeutic agents, and abnormalities in meiosis and sterility in mammalian systems. The Escherichia coli MMR pathway has been extensively studied and is well characterized. In E. coli, the mismatch-activated MutS-MutL-ATP complex licenses MutH to incise the nearest unmethylated GATC sequence. UvrD and an exonuclease generate a gap. This gap is filled by pol III and DNA ligase. The GATC sites are then methylated by Dam. Several human MMR proteins have been identified based on their homology to E. coli MMR proteins. These include human homologs of MutS and MutL. Although E. coli MutS and MutL proteins are homodimers, human MutS and MutL homologs are heterodimers. The role of hemimethylated dGATC sites as a signal for strand discrimination is not conserved from E. coli to human. Human MMR is presumed to be nick-directed in vivo, and is thought to discriminate daughter and template strands using a strand-specific nick.

Genes:
* Aeqsu_1678: DNA mismatch repair protein MutS [K03555]
* Aeqsu_2727: mismatch repair ATPase (MutS family) [K07456]
* Aeqsu_2502: DNA mismatch repair protein MutL [K03572]
* Aeqsu_2340: DNA/RNA helicase, superfamily I [K03657; EC 5.6.2.4]
* Aeqsu_3123: DNA/RNA helicase, superfamily I [K03657; EC 5.6.2.4]
* Aeqsu_1059: exonuclease RecJ [K07462; EC 3.1.-.-]
* Aeqsu_1142: single stranded DNA-binding protein [K03111]
* Aeqsu_1350: single stranded DNA-binding protein [K03111]
* Aeqsu_1601: DNA-directed DNA polymerase III PolC [K02337; EC 2.7.7.7]
* Aeqsu_3118: DNA-directed DNA polymerase III PolC [K02337; EC 2.7.7.7]
* Aeqsu_2875: DNA polymerase III, beta subunit [K02338; EC 2.7.7.7]
* Aeqsu_2517: DNA polymerase III, subunit gamma/tau [K02343; EC 2.7.7.7]
* Aeqsu_2348: DNA polymerase III, delta subunit [K02340; EC 2.7.7.7]
* Aeqsu_1220: DNA polymerase III, gamma/tau subunit [K02341; EC 2.7.7.7]
* Aeqsu_0751: exonuclease, DNA polymerase III, epsilon subunit family [K02342; EC 2.7.7.7]
* Aeqsu_2087: DNA polymerase III epsilon subunit-like 3'-5' exonuclease [K02342; EC 2.7.7.7]
* Aeqsu_3215: DNA polymerase III, alpha subunit (gram-positive type) [K02342; EC 2.7.7.7]
* Aeqsu_3237: DNA ligase, NAD-dependent [K01972; EC 6.5.1.2]
